Organism: Marinilabilia salmonicolor. Proteins placed by automatic annotation (unreviewed entries).

Sub-pathway: lipid IV(A) from (3R)-3-hydroxytetradecanoyl-[acyl-carrier-protein] and UDP-N-acetyl-alpha-D-glucosamine
Step 2 of 6: UDP-3-O-acyl-N-acetylglucosamine deacetylase (EC 3.5.1.108); 3-hydroxyacyl-[acyl-carrier-protein] dehydratase (EC 4.2.1.59). Genes: lpxC (DFO77_10695, A0A368V8H7)
  a UDP-3-O-[(3R)-3-hydroxyacyl]-N-acetyl-alpha-D-glucosamine + H2O = a UDP-3-O-[(3R)-3-hydroxyacyl]-alpha-D-glucosamine + acetate [RHEA:67816]
  a (3R)-hydroxyacyl-[ACP] = a (2E)-enoyl-[ACP] + H2O [RHEA:13097]
Step 6 of 6: tetraacyldisaccharide 4'-kinase (EC 2.7.1.130). Genes: lpxK (DFO77_11747, A0A368USC2)
  a lipid A disaccharide + ATP = a lipid IVA + ADP + H(+) [RHEA:67840]

Pathway: lipid IV(A) biosynthesis (glycolipid biosynthesis) in Marinilabilia salmonicolor.
